# Cell wall organisation > hemicellulose > xyloglucan > biosynthesis

Organism: Olea europaea
Source: MapMan bin assignment (PLAZA 5.0)

Cell wall organisation > hemicellulose > xyloglucan > biosynthesis > 1,4-beta-glucan synthase (CSLC) (6):
Oeu035888.2, Oeu064649.2, Oeu062372.2, Oeu019882.1, Oeu022013.1, Oeu023256.2

Cell wall organisation > hemicellulose > xyloglucan > biosynthesis > 1,6-alpha-xylosyltransferase (XXT) (4):
- Oeu006382.1
- Oeu027726.1
- Oeu047276.1
- Oeu052456.1

Cell wall organisation > hemicellulose > xyloglucan > biosynthesis > 1,2-beta-galactosyltransferase (MUR3) (1):
Oeu052084.1

Cell wall organisation > hemicellulose > xyloglucan > biosynthesis > 1,2-alpha-fucosyltransferase (FUT) (2):
- Oeu047004.1
- Oeu006384.1

Cell wall organisation > hemicellulose > xyloglucan > biosynthesis > galactosyltransferase (XLT2) (7):
- Oeu011603.1
- Oeu011604.1
- Oeu013271.1
- Oeu030164.1
- Oeu033554.2
- Oeu039219.2
- Oeu051393.1

Identifier: 21.2.1.1
Parent bin: Cell wall organisation > hemicellulose > xyloglucan
Child terms with annotated genes: Cell wall organisation > hemicellulose > xyloglucan > biosynthesis > 1,4-beta-glucan synthase (CSLC) (6); Cell wall organisation > hemicellulose > xyloglucan > biosynthesis > 1,6-alpha-xylosyltransferase (XXT) (4); Cell wall organisation > hemicellulose > xyloglucan > biosynthesis > 1,2-beta-galactosyltransferase (MUR3) (1); Cell wall organisation > hemicellulose > xyloglucan > biosynthesis > 1,2-alpha-fucosyltransferase (FUT) (2); Cell wall organisation > hemicellulose > xyloglucan > biosynthesis > galactosyltransferase (XLT2) (7)
